One subsystem of 2650158.4 (emmamglass/ProbioticsAndWomensHealth), a genome-scale metabolic model of Bacteroides luhongzhouii: 14 reactions and 10 genes.
The model file names no subsystems; reactions are grouped by the subsystem or pathway that their identifiers have in BiGG, VMH, KEGG or MetaCyc, so a group may be only a fragment of its pathway.
Identifiers like elm:ELI_2115 are KEGG genes, often of other species, which seem to stand in for this genome's matching genes.

1. Pyridoxine:oxygen oxidoreductase (deaminating), EC 1.1.3.12, 1.4.3.5
   Pyridoxol + O2 → Pyridoxal + H2O2  (cytosol)
   Genes: elm:ELI_2115 or bxy:BXY_45830

2. PYRIDOXINE-4-DEHYDROGENASE-RXN, EC 1.1.1.65
   NADP + Pyridoxol ⇌ NADPH + H+ + Pyridoxal  (cytosol)
   Genes: bur:Bcep18194_B2855

3. Rxnbwi-11.D, EC 2.7.1.35
   ATP + Pyridoxal ⇌ ADP + Pyridoxal phosphate + H+  (cytosol)
   Genes: bxy:BXY_35680

4. Pyridoxamine:oxygen oxidoreductase (deaminating), EC 1.4.3.5
   PM + H2O + O2 → NH3 + H2O2 + Pyridoxal  (cytosol)
   Genes: elm:ELI_2115 or bxy:BXY_45830

5. NAD-dependent threonine 4-phosphate dehydrogenase, EC 1.1.1.262
   4-(Phosphonooxy)-threonine + NAD ⇌ 2-Amino-3-oxo-4-phosphonooxybutyrate + NADH + H+  (cytosol)
   Genes: bth:BT_4374

6. rxn05116
   H+ + 2-Amino-3-oxo-4-phosphonooxybutyrate → 3-Amino-2-oxopropyl phosphate + CO2  (cytosol)
   Genes: bth:BT_4374

7. pyridoxine 5'-phosphate synthase, EC 2.6.99.2
   3-Amino-2-oxopropyl phosphate + 1-deoxy-D-xylulose5-phosphate → 2 H2O + Phosphate + H+ + Pyridoxine phosphate  (cytosol)
   Genes: tmai:FVE67_08010 or bxy:BXY_30290

8. 1.4.3.5 (Plastidal)
   Pyridoxine phosphate + O2 → Pyridoxal phosphate + H2O2  (cytosol)
   Genes: elm:ELI_2115 or bxy:BXY_45830

9. 2.7.1.35 (Plastidal), EC 2.7.1.-
   ATP + Pyridoxol ⇌ ADP + H+ + Pyridoxine phosphate  (cytosol)
   Genes: bxy:BXY_35680

10. O-Phospho-4-hydroxy-L-threonine:2-oxoglutarate aminotransferase, EC 2.6.1.52
   4-(Phosphonooxy)-threonine + 2-Oxoglutarate ⇌ 2-Oxo-3-hydroxy-4-phosphobutanoate + L-Glutamate  (cytosol)
   Genes: bth:BT_1153

11. 4-phospho-D-erythronate:NAD+ 2-oxidoreductase, EC 1.1.1.290
   4-Phosphoerythronate + NAD ⇌ 2-Oxo-3-hydroxy-4-phosphobutanoate + NADH + H+  (cytosol)
   Genes: bcae:A4V03_19195

12. O-Phospho-4-hydroxy-L-threonine phospho-lyase (adding water), EC 4.2.3.1
   H2O + 4-(Phosphonooxy)-threonine → 4-Hydroxy-L-threonine + Phosphate  (cytosol)
   Genes: bxy:BXY_09930

13. 2.7.1.35 (Plastidal)
   ATP + PM ⇌ ADP + H+ + Pyridoxamine phosphate  (cytosol)
   Genes: bxy:BXY_35680

14. 1.4.3.5 (Plastidal)
   Pyridoxamine phosphate + H2O + O2 → NH3 + Pyridoxal phosphate + H2O2  (cytosol)
   Genes: elm:ELI_2115 or bxy:BXY_45830

Subsystem: Vitamin B6 metabolism